Hydrogen sulfide biosynthesis in Capronia coronata CBS 617.96

Class: Sulfur metabolism. Proteins placed by automatic annotation (unreviewed entries).

Sub-pathway: sulfite from sulfate
Step 1 of 3: sulfate adenylyltransferase (EC 2.7.7.4); adenylyl-sulfate kinase (EC 2.7.1.25). Genes: MET3 (A1O1_08080, W9XN99)
  sulfate + ATP + H(+) = adenosine 5'-phosphosulfate + diphosphate [RHEA:18133]
  adenosine 5'-phosphosulfate + ATP = 3'-phosphoadenylyl sulfate + ADP + H(+) [RHEA:24152]
Step 2 of 3: adenylyl-sulfate kinase (EC 2.7.1.25). Genes: A1O1_06463 (W9YUY8)
  adenosine 5'-phosphosulfate + ATP = 3'-phosphoadenylyl sulfate + ADP + H(+) [RHEA:24152]
